One subsystem of EMBL GEMs Corynebacterium xerosis NBRC 16721, a genome-scale metabolic model of Corynebacterium xerosis NBRC 16721: 3 reactions and 5 genes.
The model file names no subsystems; reactions are grouped by the subsystem or pathway that their identifiers have in BiGG, VMH, KEGG or MetaCyc, so a group may be only a fragment of its pathway.

reaction | equation | compartment | EC | gene rule | PMID
L-alanine dehydrogenase | L-Alanine + H2O + NAD+ → H+ + NADH + Ammonium + Pyruvate | cytosol | 1.4.1.1 | ald | -
Pyridoxal-5-phosphate synthase | Glyceraldehyde 3-phosphate + L-Glutamine + Alpha-D-Ribose 5-phosphate → L-Glutamate + H+ + 3 H2O + Phosphate + Pyridoxal 5'-phosphate | cytosol | - | pdxT and pdxS | -
Ornithine transacetylase | N2-Acetyl-L-ornithine + L-Glutamate ⇌ N-Acetyl-L-glutamate + Ornithine | cytosol | 2.3.1.35 | argJ or WP_082719148.1 | -

Genes: ald, argJ, WP_082719148.1, pdxT, pdxS

Subsystem: Amino Acid Metabolism